Organism: Gadus morhua. Proteins placed by automatic annotation (unreviewed entries).

Sub-pathway: S-methyl-5-thio-alpha-D-ribose 1-phosphate from S-methyl-5'-thioadenosine (phosphorylase route)
Step 1 of 1: S-methyl-5'-thioadenosine phosphorylase (EC 2.4.2.28). Genes: mtap (A0A8C4ZQI2)
  S-methyl-5'-thioadenosine + phosphate = 5-(methylsulfanyl)-alpha-D-ribose 1-phosphate + adenine [RHEA:11852]

Sub-pathway: L-methionine from S-methyl-5-thio-alpha-D-ribose 1-phosphate
Step 1 of 6: S-methyl-5-thioribose-1-phosphate isomerase (EC 5.3.1.23). Genes: MRI1 (A0A8C4YYF9)
  5-(methylsulfanyl)-alpha-D-ribose 1-phosphate = 5-(methylsulfanyl)-D-ribulose 1-phosphate [RHEA:19989]
Step 2 of 6: methylthioribulose 1-phosphate dehydratase (EC 4.2.1.109). Genes: apip (A0A8C5F739)
  5-(methylsulfanyl)-D-ribulose 1-phosphate = 5-methylsulfanyl-2,3-dioxopentyl phosphate + H2O [RHEA:15549]
Step 3 of 6: acireductone synthase (EC 3.1.3.77). Genes: ENOPH1 (A0A8C4ZS58)
  5-methylsulfanyl-2,3-dioxopentyl phosphate + H2O = 1,2-dihydroxy-5-(methylsulfanyl)pent-1-en-3-one + phosphate [RHEA:21700]
Step 5 of 6: acireductone dioxygenase (Fe(2+)-requiring) (EC 1.13.11.54); acireductone dioxygenase (Ni(2+)-requiring) (EC 1.13.11.53). Genes: ADI1 (A0A8C5FEH3)
  1,2-dihydroxy-5-(methylsulfanyl)pent-1-en-3-one + O2 = 4-methylsulfanyl-2-oxobutanoate + formate + 2 H(+) [RHEA:24504]
  1,2-dihydroxy-5-(methylsulfanyl)pent-1-en-3-one + O2 = 3-(methylsulfanyl)propanoate + CO + formate + 2 H(+) [RHEA:14161]

Pathway: L-methionine biosynthesis via salvage pathway (amino-acid biosynthesis) in Gadus morhua.
